Limonene and pinene degradation in Marinobacter mangrovi
Subsystem of 2803918.3 (emmamglass/ProbioticsAndWomensHealth), a genome-scale metabolic model of Marinobacter mangrovi. It holds 9 reactions and 15 genes.
The model file names no subsystems; reactions are grouped by the subsystem or pathway that their identifiers have in BiGG, VMH, KEGG or MetaCyc, so a group may be only a fragment of its pathway.
Gene identifiers with a prefix, such as arr:ARUE_c04700, appear to be sequence matches in KEGG and can belong to other species.

1. cis-2-Methyl-5-isopropylhexa-2,5-dienoyl-CoA hydro-lyase, EC 4.2.1.17
   cis-2-Methyl-5-isopropylhexa-2,5-dienoyl-CoA + H2O ⇌ 3-Hydroxy-2,6-dimethyl-5-methylene-heptanoyl-CoA  (cytosol)
   Genes: arr:ARUE_c04700 or hmi:soil367_15315 or asoc:CB4_02579 or msq:BKP64_06765 or maq:Maqu_2490 or mcht:MCHIJ_42380

2. trans-2-Methyl-5-isopropylhexa-2,5-dienoyl-CoA hydro-lyase, EC 4.2.1.17
   trans-2-Methyl-5-isopropylhexa-2,5-dienoyl-CoA + H2O ⇌ 3-Hydroxy-2,6-dimethyl-5-methylene-heptanoyl-CoA  (cytosol)
   Genes: arr:ARUE_c04700 or hmi:soil367_15315 or asoc:CB4_02579 or msq:BKP64_06765 or maq:Maqu_2490 or mcht:MCHIJ_42380

3. limonene,NADPH:oxygen oxidoreductase, EC 1.14.13.107
   (+)-Limonene + NADPH + O2 + H+ → Limonene oxide + H2O + NADP  (cytosol)
   Genes: sphd:HY78_18285

4. (S)-limonene,NADH:oxygen oxidoreductase, EC 1.14.13.107
   Limonene + NADH + O2 + H+ → (4S)-Limonene-1,2-epoxide + H2O + NAD  (cytosol)
   Genes: sphd:HY78_18285

5. Limonene 1,2-Monooxygenase, EC 1.14.13.107
   NADH + O2 + H+ + (+)-Limonene → H2O + NAD + Limonene oxide  (cytosol)
   Genes: sphd:HY78_18285

6. (S)-limonene,NADPH:oxygen oxidoreductase, EC 1.14.13.107
   NADPH + O2 + H+ + Limonene → H2O + NADP + (4S)-Limonene-1,2-epoxide  (cytosol)
   Genes: sphd:HY78_18285

7. 4-isopropenyl-7-methyloxepan-2-one lactonohydrolase, EC 3.1.1.83
   (4S,7R)-4-Isopropenyl-7-methyl-2-oxo-oxepanone + H2O → (3S)-6-Hydroxy-3-isopropenyl-heptanoate + H+  (cytosol)
   Genes: lmoi:VV02_08280 or lmoi:VV02_16325 or kphy:AOZ06_24390 or mara:D0851_06320

8. Perillyl-alcohol:NAD+ oxidoreductase, EC 1.1.1.144
   Perillyl alcohol + NAD ⇌ Perillaldehyde + NADH + H+  (cytosol)
   Genes: ag:AAC25032

9. Aldehyde:NAD+ oxidoreductase, EC 1.2.1.3
   Perillaldehyde + H2O + NAD ⇌ Perillic acid + NADH + 2 H+  (cytosol)
   Genes: bxe:Bxe_A0172 or mad:HP15_3945 or sld:T261_0279

Genes: arr:ARUE_c04700, hmi:soil367_15315, asoc:CB4_02579, msq:BKP64_06765, maq:Maqu_2490, mcht:MCHIJ_42380, bxe:Bxe_A0172, mad:HP15_3945, sld:T261_0279, sphd:HY78_18285, lmoi:VV02_08280, lmoi:VV02_16325, kphy:AOZ06_24390, mara:D0851_06320, ag:AAC25032